# Graft-versus-host disease - Zalophus californianus (California sea lion)
KEGG pathway zca05332
Organism: Zalophus californianus (California sea lion) (Eukaryotes > Animals > Mammals > Carnivora)
Genes are placed on KEGG's reference pathway by orthology. The organism may not use every step.
Class: Human Diseases > Immune disease

Interactions and regulation (reference wiring, genes placed by orthology)
* FASLG activates FAS.
* CD80/CD86 activates CD28.
* 113915700 [MHC1] group (113915700 [MHC1], 113915714 [MHC1], 113915741 [MHC1], 113926316 [MHC1], 113926585 [MHC1], 113927768 [MHC1], 113927989 [MHC1], 118357226 [MHC1]) has lost its interaction with KLRD1 group (KLRD1, 113935845 [KIR2DL1_2_3], 113922131 [KLRC1], 113922132 [KLRC1], 113922586 [KLRC1]).

Genes
* 113909272: duodenase-1-like [K01353; EC 3.4.21.79]
* 113910204: granzyme B-like [K01353; EC 3.4.21.79]
* TNF (113927740): tumor necrosis factor [K03156]
* IL1A (113938273): interleukin-1 alpha isoform X1 [K04383]
* FASLG (113931754): tumor necrosis factor ligand superfamily member 6 [K04389]
* FAS (113921804): tumor necrosis factor receptor superfamily member 6 [K04390]
* IL1B (113937839): interleukin-1 beta [K04519]
* IFNG (113922097): interferon gamma isoform X1 [K04687]
* IL6 (113911910): interleukin-6 [K05405]
* CD80 (113916214): T-lymphocyte activation antigen CD80 [K05412]
* CD86 (113918869): T-lymphocyte activation antigen CD86 isoform X1 [K05413]
* IL2 (113925933): interleukin-2 [K05429]
* CD28 (113920789): LOW QUALITY PROTEIN: T-cell-specific surface glycoprotein CD28 [K06470]
* KLRD1 (113922198): natural killer cells antigen CD94 isoform X1 [K06516]
* 113922131: killer cell lectin-like receptor subfamily C1 [K06541]
* 113922132: killer cell lectin-like receptor subfamily C1 [K06541]
* 113922586: killer cell lectin-like receptor subfamily C1 [K06541]
* 113915700: MHC class I antigen [K06751]
* 113915714: MHC class I antigen [K06751]
* 113915741: MHC class I antigen [K06751]
* 113926316: MHC class I antigen [K06751]
* 113926585: MHC class I antigen [K06751]
* 113927768: MHC class I antigen [K06751]
* 113927989: MHC class I antigen [K06751]
* 118357226: MHC class I antigen [K06751]
* 113926241: HLA class II histocompatibility antigen, DO alpha chain [K06752]
* 113926580: HLA class II histocompatibility antigen, DQ beta 1 chain isoform X1 [K06752]
* 113926581: HLA class II histocompatibility antigen, DQ alpha 2 chain [K06752]
* 113926803: DLA class II histocompatibility antigen, DR-1 beta chain [K06752]
* 113927163: HLA class II histocompatibility antigen, DO beta chain isoform X1 [K06752]
* 113927388: HLA class II histocompatibility antigen, DM beta chain [K06752]
* 113927833: HLA class II histocompatibility antigen, DM alpha chain [K06752]
* 113927972: DLA class II histocompatibility antigen, DR-1 beta chain-like [K06752]
* 113927976: LOW QUALITY PROTEIN: HLA class II histocompatibility antigen, DP alpha 1 chain [K06752]
* 113927977: LOW QUALITY PROTEIN: HLA class II histocompatibility antigen, DP beta 1 chain [K06752]
* 113928060: HLA class II histocompatibility antigen, DR alpha chain [K06752]
* 113928077: HLA class II histocompatibility antigen, DR alpha chain [K06752]
* PRF1 (113921679): perforin-1 [K07818]
* 113935845: killer cell immunoglobulin-like receptor 2DL1/2/3 [K07981]
